Isoprenoid biosynthesis in Candidatus Ruthia magnifica Cm Calyptogena magnifica

Genome GCF_000015105.1 (Gammaproteobacteria); 8 of 18 orthologous groups present.

- GpsA, Glycerol-3-phosphate dehydrogenase (COG0240; EC 1.1.1.94): RMAG_RS04640 (WP_011738272.1, 322 aa)
  (1) sn-glycerol 3-phosphate + NAD(+) = dihydroxyacetone phosphate + NADH + H(+). (2) sn-glycerol 3-phosphate + NADP(+) = dihydroxyacetone phosphate + NADPH + H(+)
- Dxr, 1-deoxy-D-xylulose 5-phosphate reductoisomerase (COG0743; EC 1.1.1.267): RMAG_RS00135 (WP_011737454.1, 383 aa)
  2-C-methyl-D-erythritol 4-phosphate + NADP(+) = 1-deoxy-D-xylulose 5-phosphate + NADPH + H(+)
- IspA, Geranylgeranyl pyrophosphate synthase (COG0142; EC 2.5.1.10): RMAG_RS01865 (WP_011737763.1, 323 aa), RMAG_RS02415 (WP_011737863.1, 284 aa)
  isopentenyl diphosphate + (2E)-geranyl diphosphate = (2E,6E)-farnesyl diphosphate + diphosphate
- IspD, 2-C-methyl-D-erythritol 4-phosphate cytidylyltransferase (COG1211; EC 2.7.7.60): RMAG_RS03730 (WP_011738107.1, 239 aa)
  2-C-methyl-D-erythritol 4-phosphate + CTP + H(+) = 4-CDP-2-C-methyl-D-erythritol + diphosphate
- IspE, 4-diphosphocytidyl-2-C-methyl-D-erythritol 2-phosphate synthase (COG1947; EC 2.7.1.148): RMAG_RS05495 (WP_011737532.1, 285 aa)
  4-CDP-2-C-methyl-D-erythritol + ATP = 4-CDP-2-C-methyl-D-erythritol 2-phosphate + ADP + H(+)
- IspF, 2-C-methyl-D-erythritol 2,4-cyclodiphosphate synthase (COG0245; EC 4.6.1.12): RMAG_RS03735 (WP_011738108.1, 156 aa)
  4-CDP-2-C-methyl-D-erythritol 2-phosphate = 2-C-methyl-D-erythritol 2,4-cyclic diphosphate + CMP
- IspG, 4-hydroxy-3-methylbut-2-enyl diphosphate synthase IspG/GcpE (COG0821; EC 1.17.7.1;EC 1.17.7.3): RMAG_RS01950 (WP_011737778.1, 358 aa)
  (2E)-4-hydroxy-3-methylbut-2-enyl diphosphate + 2 oxidized [2Fe-2S]-[ferredoxin] + H2O = 2-C-methyl-D-erythritol 2,4-cyclic diphosphate + 2 reduced [2Fe-2S]-[ferredoxin] + H(+); (2E)-4-hydroxy-3-methylbut-2-enyl diphosphate + oxidized [flavodoxin] + H2O + 2 H(+) = 2-C-methyl-D-erythritol 2,4-cyclic diphosphate + reduced [flavodoxin]
- IspH, 4-Hydroxy-3-methylbut-2-enyl diphosphate reductase IspH (COG0761; EC 1.17.7.4): RMAG_RS05115 (WP_011738353.1, 306 aa)
  (1) isopentenyl diphosphate + 2 oxidized [2Fe-2S]-[ferredoxin] + H2O = (2E)-4-hydroxy-3-methylbut-2-enyl diphosphate + 2 reduced [2Fe-2S]-[ferredoxin] + 2 H(+). (2) dimethylallyl diphosphate + 2 oxidized [2Fe-2S]-[ferredoxin] + H2O = (2E)-4-hydroxy-3-methylbut-2-enyl diphosphate + 2 reduced [2Fe-2S]-[ferredoxin] + 2 H(+)
Not found in this genome: GlpA (COG0578), DAK1 (COG2376), GldA (COG0371), PksG (COG3425), HMG1 (COG1257), ERG12 (COG1577), ERG8 (COG3890), MVD1 (COG3407), Idi (COG1443), LldD (COG1304)
